# Monobactam biosynthesis - Paenibacillus yonginensis
KEGG pathway pyg00261
Organism: Paenibacillus yonginensis (Prokaryotes > Bacteria > Bacilli > Paenibacillus)
Derived from the reference map by orthology, which does not show that the pathway is active here.
Class: Metabolism > Biosynthesis of other secondary metabolites

Reactions:
L-Aspartate => 4-Phospho-L-aspartate. ATP + L-Aspartate <=> ADP + 4-Phospho-L-aspartate (R00480, EC 2.7.2.4). Catalysed by aspartate kinase: AWM70_05250, AWM70_10310.
Sulfate => Adenylyl sulfate. ATP + Sulfate <=> Diphosphate + Adenylyl sulfate (R00529, EC 2.7.7.4). Catalysed by sulfate adenylyltransferase: sat (AWM70_16435).
Pyruvate + L-Aspartate 4-semialdehyde => (2S,4S)-4-Hydroxy-2,3,4,5-tetrahydrodipicolinate. L-Aspartate 4-semialdehyde + Pyruvate <=> (2S,4S)-4-Hydroxy-2,3,4,5-tetrahydrodipicolinate + H2O (R10147, EC 4.3.3.7). Catalysed by 4-hydroxy-tetrahydrodipicolinate synthase: AWM70_05255.
(2S,4S)-4-Hydroxy-2,3,4,5-tetrahydrodipicolinate => 2,3,4,5-Tetrahydrodipicolinate. 2,3,4,5-Tetrahydrodipicolinate + NAD+ + H2O <=> (2S,4S)-4-Hydroxy-2,3,4,5-tetrahydrodipicolinate + NADH + H+ (R04198, EC 1.17.1.8). Catalysed by 4-hydroxy-tetrahydrodipicolinate reductase: AWM70_09715.
(2S,4S)-4-Hydroxy-2,3,4,5-tetrahydrodipicolinate => 2,3,4,5-Tetrahydrodipicolinate. 2,3,4,5-Tetrahydrodipicolinate + NADP+ + H2O <=> (2S,4S)-4-Hydroxy-2,3,4,5-tetrahydrodipicolinate + NADPH + H+ (R04199, EC 1.17.1.8). Catalysed by 4-hydroxy-tetrahydrodipicolinate reductase: AWM70_09715.

Other genes on the map:
AWM70_05245: aspartate-semialdehyde dehydrogenase [K00133; EC 1.2.1.11]
